# Galactose metabolism - Natrinema sp. J7-2
KEGG pathway nat00052
Organism: Natrinema sp. J7-2 (Prokaryotes > Archaea > Methanobacteriota > Natrinema)
Projected from a reference pathway through KEGG orthologs, so not all of it need apply to this organism.
Only part of this genome's gene assignments is listed here.
Class: Metabolism > Carbohydrate metabolism

Reactions:
  UDP-alpha-D-galactose <=> UDP-glucose. UDP-glucose <=> UDP-alpha-D-galactose (R00291, EC 5.1.3.2). Catalysed by UDP-glucose 4-epimerase: NJ7G_1276, NJ7G_1365, NJ7G_1493, NJ7G_2189, NJ7G_3841, NJ7G_3916.
  D-Galactonate => 2-Dehydro-3-deoxy-D-galactonate. D-Galactonate <=> 2-Dehydro-3-deoxy-D-galactonate + H2O (R03033, EC 4.2.1.140, 4.2.1.6). Catalysed by galactonate dehydratase: NJ7G_2709; gluconate/galactonate dehydratase: NJ7G_1251.
  2-Dehydro-3-deoxy-6-phospho-D-galactonate => D-Glyceraldehyde 3-phosphate. 2-Dehydro-3-deoxy-6-phospho-D-galactonate <=> Pyruvate + D-Glyceraldehyde 3-phosphate (R01064, EC 4.1.2.55). Catalysed by 2-dehydro-3-deoxy-phosphogluconate/2-dehydro-3-deoxy-6-phosphogalactonate aldolase: NJ7G_1252.
  alpha-D-Glucose <=> alpha-D-Glucose 6-phosphate. ATP + alpha-D-Glucose <=> ADP + alpha-D-Glucose 6-phosphate (R01786, EC 2.7.1.2). Catalysed by glucokinase: NJ7G_2413.
  D-Glucose 1-phosphate <=> alpha-D-Glucose 6-phosphate (R00959, EC 5.4.2.2). Catalysed by phosphomannomutase / phosphoglucomutase: NJ7G_0552.
